L-histidine biosynthesis in Actinomadura verrucosospora

Class: Amino-acid biosynthesis. Proteins placed by automatic annotation (unreviewed entries).

Sub-pathway: L-histidine from 5-phospho-alpha-D-ribose 1-diphosphate
Step 1 of 9: ATP phosphoribosyltransferase (EC 2.4.2.17). Genes: hisG (ACTIVE_8217, A0A7D4A6R6)
  1-(5-phospho-beta-D-ribosyl)-ATP + diphosphate = 5-phospho-alpha-D-ribose 1-diphosphate + ATP [RHEA:18473]
Step 3 of 9: phosphoribosyl-AMP cyclohydrolase (EC 3.5.4.19). Genes: ACTIVE_5252 (A0A7D4AS06)
  1-(5-phospho-beta-D-ribosyl)-5'-AMP + H2O = 1-(5-phospho-beta-D-ribosyl)-5-[(5-phospho-beta-D-ribosylamino)methylideneamino]imidazole-4-carboxamide [RHEA:20049]
Step 3 of 9: phosphoribosyl-AMP cyclohydrolase (EC 3.5.4.19); phosphoribosyl-ATP diphosphatase (EC 3.6.1.31). Genes: hisI (ACTIVE_8351, A0A7D3W103)
  1-(5-phospho-beta-D-ribosyl)-5'-AMP + H2O = 1-(5-phospho-beta-D-ribosyl)-5-[(5-phospho-beta-D-ribosylamino)methylideneamino]imidazole-4-carboxamide [RHEA:20049]
  1-(5-phospho-beta-D-ribosyl)-ATP + H2O = 1-(5-phospho-beta-D-ribosyl)-5'-AMP + diphosphate + H(+) [RHEA:22828]
Step 4 of 9: 1-(5-phosphoribosyl)-5-[(5-phosphoribosylamino)methylideneamino]imidazole-4-carboxamide isomerase (EC 5.3.1.16). Genes: hisA (ACTIVE_8334, A0A7D3ZQL8)
  1-(5-phospho-beta-D-ribosyl)-5-[(5-phospho-beta-D-ribosylamino)methylideneamino]imidazole-4-carboxamide = 5-[(5-phospho-1-deoxy-D-ribulos-1-ylimino)methylamino]-1-(5-phospho-beta-D-ribosyl)imidazole-4-carboxamide [RHEA:15469]
Step 5 of 9: imidazole glycerol-phosphate synthase (EC 4.3.2.10). Genes: hisF (ACTIVE_8335, A0A7D3ZUA5)
  5-[(5-phospho-1-deoxy-D-ribulos-1-ylimino)methylamino]-1-(5-phospho-beta-D-ribosyl)imidazole-4-carboxamide + L-glutamine = D-erythro-1-(imidazol-4-yl)glycerol 3-phosphate + 5-amino-1-(5-phospho-beta-D-ribosyl)imidazole-4-carboxamide + L-glutamate + H(+) [RHEA:24793]
Step 5 of 9: imidazole glycerol-phosphate synthase (EC 4.3.2.10); glutaminase (EC 3.5.1.2). Genes: hisH (ACTIVE_8333, A0A7D3VYR9)
  5-[(5-phospho-1-deoxy-D-ribulos-1-ylimino)methylamino]-1-(5-phospho-beta-D-ribosyl)imidazole-4-carboxamide + L-glutamine = D-erythro-1-(imidazol-4-yl)glycerol 3-phosphate + 5-amino-1-(5-phospho-beta-D-ribosyl)imidazole-4-carboxamide + L-glutamate + H(+) [RHEA:24793]
  L-glutamine + H2O = L-glutamate + NH4(+) [RHEA:15889]
Step 6 of 9: imidazoleglycerol-phosphate dehydratase (EC 4.2.1.19). Genes: hisB (ACTIVE_8331, A0A7D3W0V4)
  D-erythro-1-(imidazol-4-yl)glycerol 3-phosphate = 3-(imidazol-4-yl)-2-oxopropyl phosphate + H2O [RHEA:11040]
Step 7 of 9: histidinol-phosphate transaminase (EC 2.6.1.9). Genes: hisC (ACTIVE_8330, A0A7D3ZL03)
  L-histidinol phosphate + 2-oxoglutarate = 3-(imidazol-4-yl)-2-oxopropyl phosphate + L-glutamate [RHEA:23744]
Step 9 of 9: histidinol dehydrogenase (EC 1.1.1.23). Genes: hisD (ACTIVE_8329, A0A7D3W5L9)
  L-histidinol + 2 NAD(+) + H2O = L-histidine + 2 NADH + 3 H(+) [RHEA:20641]
